L-kynurenine degradation in Comamonas thiooxydans

Class: Amino-acid degradation. Proteins placed by automatic annotation (unreviewed entries).

Sub-pathway: L-alanine and anthranilate from L-kynurenine
Step 1 of 1: kynureninase (EC 3.7.1.3). Genes: kynU (P608_20740, A0A0E3BT70)
  3-hydroxy-L-kynurenine + H2O = 3-hydroxyanthranilate + L-alanine + H(+) [RHEA:25143]
  L-kynurenine + H2O = anthranilate + L-alanine + H(+) [RHEA:16813]
